Folate biosynthesis in unclassified Prevotella (metagenomic species pangenome msp_1249)
Subsystem of Gut microbiome atlas model msp_1249, a genome-scale metabolic model of unclassified Prevotella (metagenomic species pangenome msp_1249). It holds 12 reactions.
The model file names no subsystems; reactions are grouped by the subsystem or pathway that their identifiers have in BiGG, VMH, KEGG or MetaCyc, so a group may be only a fragment of its pathway.

- H2O + GTP => Formamidopyrimidine nucleoside triphosphate in the cytosol. GTP 7,8-8,9-dihydrolase (EC 3.5.4.16), no gene assigned.
- H2O + Formamidopyrimidine nucleoside triphosphate <=> Formate + H+ + 2,5-Diaminopyrimidine nucleoside triphosphate in the cytosol. Formamidopyrimidine nucleoside triphosphate 7,8-8,9-dihydrolase (EC 3.5.4.16), no gene assigned.
- 2,5-Diaminopyrimidine nucleoside triphosphate <=> 2,5-Diamino-6-(5'-triphosphoryl-3',4'-trihydroxy-2'-oxopentyl)- amino-4-oxopyrimidine in the cytosol. GTP 7,8-8,9-dihydrolase (EC 3.5.4.16, 6.-.-.-), no gene assigned.
- 2,5-Diamino-6-(5'-triphosphoryl-3',4'-trihydroxy-2'-oxopentyl)- amino-4-oxopyrimidine => H2O + 7,8-Dihydroneopterin 3'-triphosphate in the cytosol. 2-Amino-4-hydroxy-6-(erythro-1,2,3-trihydroxypropyl) (EC 3.5.4.16), no gene assigned.
- 7,8-Dihydroneopterin 3'-triphosphate <=> H+ + Triphosphate + 6-Pyruvoyltetrahydropterin in the cytosol. 2-Amino-4-hydroxy-6-(erythro-1,2,3-trihydroxypropyl) (EC 4.2.3.12), no gene assigned.
- 3 H2O + 7,8-Dihydroneopterin 3'-triphosphate => 3 Phosphate + 3 H+ + Dihydroneopterin in the cytosol. 2-Amino-4-hydroxy-6-(erythro-1,2,3-trihydroxypropyl) (EC 3.1.3.1), no gene assigned.
- Dihydroneopterin <=> Glycolaldehyde + 6-hydroxymethyl dihydropterin in the cytosol. 2-Amino-4-hydroxy-6-(D-erythro-1,2,3-trihydroxypropyl)-7,8- (EC 4.1.2.25), no gene assigned.
- ABEE + 6-hydroxymethyl dihydropterin => H2O + Dihydropteroate in the cytosol. 2-Amino-4-hydroxy-6-hydroxymethyl-7,8-dihydropteridine:4- (EC 2.5.1.15), no gene assigned.
- ATP + L-Glutamate + Dihydropteroate => ADP + Phosphate + H+ + Dihydrofolate in the cytosol. 7,8-dihydropteroate:L-glutamate ligase (ADP-forming) (EC 6.3.2.12, 6.3.2.17), no gene assigned.
- ATP + 6-hydroxymethyl dihydropterin => AMP + 2-Amino-4-hydroxy-6-hydroxymethyl-7-8-dihydropteridinediphosphate in the cytosol. ATP:2-amino-4-hydroxy-6-hydroxymethyl-7,8-dihydropteridine (EC 2.7.6.3), no gene assigned.
- ABEE + 2-Amino-4-hydroxy-6-hydroxymethyl-7-8-dihydropteridinediphosphate => PPi + Dihydropteroate in the cytosol. 2-Amino-4-hydroxy-6-hydroxymethyl-7,8-dihydropteridine- (EC 2.5.1.15), no gene assigned.
- ATP + L-Glutamate + Tetrahydrofolate => ADP + Phosphate + H+ + THF-L-glutamate in the cytosol. Tetrahydrofolate:L-glutamate gamma-ligase (ADP-forming) (EC 6.3.2.17), no gene assigned.